# Calcium signaling pathway - Cololabis saira (Pacific saury)
KEGG pathway csai04020
Organism: Cololabis saira (Pacific saury) (Eukaryotes > Animals > Fishes > other Teleostei)
Derived from the reference map by orthology, which does not show that the pathway is active here.
Class: Environmental Information Processing > Signal transduction

Ca2+ that enters the cell from the outside is a principal source of signal Ca2+. Entry of Ca2+ is driven by the presence of a large electrochemical gradient across the plasma membrane. Cells use this external source of signal Ca2+ by activating various entry channels with widely different properties. The voltage-operated channels (VOCs) are found in excitable cells and generate the rapid Ca2+ fluxes that control fast cellular processes. There are many other Ca2+-entry channels, such as the receptor-operated channels (ROCs), for example the NMDA (N-methyl-D-aspartate) receptors (NMDARs) that respond to glutamate. There also are second-messenger-operated channels (SMOCs) and store-operated channels (SOCs). The other principal source of Ca2+ for signalling is the internal stores that are located primarily in the endoplasmic/sarcoplasmic reticulum (ER/SR), in which inositol-1,4,5-trisphosphate receptors (IP3Rs) or ryanodine receptors (RYRs) regulate the release of Ca2+. The principal activator of these channels is Ca2+ itself and this process of Ca2+-induced Ca2+ release is central to the mechanism of Ca2+ signalling. Various second messengers or modulators also control the release of Ca2+. IP3, which is generated by pathways using different isoforms of phospholipase C (PLCbeta, delta, epsilon, gamma and zeta), regulates the IP3Rs. Cyclic ADP-ribose (cADPR) releases Ca2+ via RYRs. Nicotinic acid adenine dinucleotide phosphate (NAADP) may activate a distinct Ca2+ release mechanism on separate acidic Ca2+ stores. Ca2+ release via the NAADP-sensitive mechanism may also feedback onto either RYRs or IP3Rs. cADPR and NAADP are generated by CD38. This enzyme might be sensitive to the cellular metabolism, as ATP and NADH inhibit it. The influx of Ca2+ from the environment or release from internal stores causes a very rapid and dramatic increase in cytoplasmic calcium concentration, which has been widely exploited for signal transduction. Some proteins, such as troponin C (TnC) involved in muscle contraction, directly bind to and sense Ca2+. However, in other cases Ca2+ is sensed through intermediate calcium sensors such as calmodulin (CALM).

Interactions and regulation (reference wiring, genes placed by orthology)
- Key: -> activation, -| inhibition, => induced expression, =| repressed expression, --- binding, -+- dissociation, ..> indirect effect, -/- lost interaction, ... state change.
- slc8a1b group (slc8a1b, slc8a4a, slc8a2a, slc8a4b, slc8a3, 133445891 [SLC8A], 133441492 [SLC8A]) is linked to Sodium cation and Calcium cation (relation type not given)
- Calcium cation is linked to plcd4b group (plcd4b, plcd1b, plcd3a, plcd1a, 133425113 [PLCD], 133425169 [PLCD], 133419715 [PLCD], 133419720 [PLCD]) and mcu (relation type not given)
- plcd4b group is linked to itpr1a group (itpr1a, itpr2, itpr3, 133448914 [ITPR1]) via D-myo-Inositol 1,4,5-trisphosphate
- plcd4b group is linked to prkcaa group (prkcaa, prkcab, prkcg, 133441753 [PRKCB], 133422491 [PRKCB]) via Diacylglycerol
- itpr1a group is linked to Calcium cation (relation type not given)
- prkcaa group is linked to Calcium cation (relation type not given)
- chrm3a group (chrm3a, chrm5b, chrm5a, adrb1, adrb2a, adrb3a, drd1b, hrh2a, hrh2b, htr4, htr5ab, htr6, htr7c, adora2ab, adora2aa, adora2b, drd5a, 133419719 [CHRM1], 133419846 [CHRM1], 133459518 [ADRB2], 133446830 [DRD1], 133451126 [DRD1], si:dkey-247m21.3, 133451062 [HTR4], 133463360 [HTR7], 133441075 [ADORA2A], 133464075 [DRD5], 133419066 [DRD5], 133419783 [DRD5]) -> gnas group (gnas, gnal, 133448328 [GNAS], 133423541 [GNAL])
- gnas group -> adcy1a group (adcy1a, adcy2a, adcy2b, adcy7, adcy8, adcy9a, 133464410 [ADCY3], 133424414 [ADCY3], 133440842 [ADCY3], si:dkey-206f10.1, 133421617 [ADCY9])
- adcy1a group is linked to prkacba group (prkacba, prkacbb, prkacaa, 133443811 [PKA]) via 3',5'-Cyclic AMP
- prkacba group -| pln1 (phosphorylation)
- pln1 -| atp2a1l group (atp2a1l, atp2a3, atp2a1, si:dkey-28b4.8, 133455342 [ATP2A], 133451429 [ATP2A])
- atp2a1l group is linked to Calcium cation (relation type not given)
- atp2b1a group (atp2b1a, atp2b2, atp2b3b, 133448242 [ATP2B], 133443687 [ATP2B]) is linked to Calcium cation (relation type not given)
- stim1a group (stim1a, stim2a, stim2b, 133459961 [STIM1]) -> orai1b/orai2/133451598 [ORAI1]
- orai1b/orai2/133451598 [ORAI1] is linked to Calcium cation (relation type not given)
- 133442324 [SLN] -| atp2a1l group
- The complex of vdac1 group (vdac1, vdac2, vdac3, 133419146 [VDAC2], zgc:56235) + ppifa/133418769 [PPIF] + slc25a5/slc25a4/si:dkey-251i10.1 is linked to Calcium cation (relation type not given)
- tnnc1b group (tnnc1b, tnnc1a, tnnc2.2, 133457513 [TNNC2]) is linked to Calcium cation (relation type not given)
- cacna1c group (cacna1c, cacna1da, cacna1db, cacna1fa, cacna1fb, 133449049 [CACNA1S], 133457197 [CACNA1S]) is linked to Calcium cation (relation type not given)
- cacna1c group -> ryr1b group (ryr1b, ryr2a, ryr2b, ryr3, 133459660 [RYR1], 133462280 [RYR3])
- ryr1b group is linked to Calcium cation (relation type not given)
- cacna1aa group (cacna1aa, cacna1ab, cacna1bb, cacna1ea, 133450780 [CACNA1B], 133452776 [CACNA1E]) is linked to Calcium cation (relation type not given)
- cacna1g group (cacna1g, cacna1ha, cacna1ia, 133442765 [CACNA1I]) is linked to Calcium cation (relation type not given)
- chrna7a group (chrna7a, chrna8, chrna11, grin1a, grin2aa, grin2ca, grin2db, grin3a, grin3bb, p2rx1, p2rx2, p2rx3a, p2rx5, p2rx7, 133441030 [CHRNA7], 133451190 [GRIN1], 133458283 [GRIN2B], 133460457 [GRIN2B], 133422717 [GRIN2B], 133419132 [GRIN2C], 133460922 [GRIN2D], 133462631 [GRIN3B], 133447657 [P2RX3], 133450936 [P2RX4], 133442262 [P2RX5]) is linked to Calcium cation (relation type not given)
- 133418916 [HRC] --- atp2a1l group
- phkg2 group (phkg2, phkb, phka2, phka1a, 133441734 [PHKG]) --- calm2a group (calm2a, calm1b, calml4a, calm3a, 133418670 [CALM], 133448252 [CALM], 133454854 [CALM], 133454855 [CALM])
- calm2a group -> mylka group (mylka, mylk4a, mylk5, 133458717 [MYLK], 133418940 [MYLK]); pde1a group (pde1a, pde1cb, 133451748 [PDE1], 133448300 [PDE1]); adcy8 group (adcy1a, adcy8, 133464410 [ADCY3], 133424414 [ADCY3], 133440842 [ADCY3], si:dkey-206f10.1)
- calm2a group is linked to Calcium cation (relation type not given)
- calm2a group --- nos1
- ppp3ca group (ppp3ca, ppp3cb, ppp3ccb, ppp3cca, ppp3r1b, 133420633 [PPP3C], 133463362 [PPP3R]) --- calm2a group
- ppp3ca group -> nfatc1 group (nfatc1, nfatc2a, nfatc3a, nfatc4, 133425592 [NFATC1], 133448366 [NFATC2], 133444438 [NFATC3]); tfeb (dephosphorylation)
- camk1da group (camk1da, camk1a, camk1b, camk1gb, camk2b1, camk2a, camk2b2, camk2d2, camk2g2, 133448954 [CAMK1], 133419583 [CAMK2], 133420253 [CAMK2], si:ch73-60h1.1) --- calm2a group
- egf group (egf, tgfa, pdgfab, pdgfba, pdgfc, pdgfd, fgf1a, fgf2, fgf8b, fgf20a, fgf18a, fgf4, fgf3, fgf16, fgf20b, fgf24, fgf7, fgf5, fgf22, fgf8a, fgf19, fgf21, vegfab, vegfba, vegfc, vegfd, ngfb, ngfa, hgfa, hgfb, mst1, gdnfa, gdnfb, 133452227 [PDGFA], 133460212 [FGF1], 133424339 [FGF], 133424340 [FGF], 133443952 [FGF], 133451130 [FGF], 133424368 [FGF23], 133424543 [FGF23], 133443951 [FGF23], 133424945 [VEGFC_D]) -> egfra group (egfra, erbb2, erbb3a, erbb3b, pdgfra, pdgfrb, fgfr1b, fgfr1a, fgfr2, fgfr3, fgfr4, kdrl, flt1, flt4, kdr, ntrk1, ntrk2b, ntrk2a, met, mst1rb, ret, 133423117 [EGFR], 133424882 [ERBB4], 133446041 [ERBB4], 133460013 [PDGFRB], 133444479 [NTRK3], 133456756 [NTRK3], 133456763 [NTRK3], 133448613 [MST1R])
- egfra group -> plcg1/plcg2/133458677 [PLCG1]
- plcg1/plcg2/133458677 [PLCG1] is linked to itpr1a group via D-myo-Inositol 1,4,5-trisphosphate
- plcg1/plcg2/133458677 [PLCG1] is linked to prkcaa group via Diacylglycerol
- f2r group (f2r, bdkrb1, chrm2a, chrm3a, adra1ab, adra1aa, adra1d, hrh1, htr2b, htr2aa, htr2cl1, agtr1b, cckbrb, cckar, ednraa, ednrba, ntsr1, tacr1a, tacr2, tacr3l, tacr3a, avpr1aa, oxtra, oxtrb, ptger1c, ptger3, ptgfr, tbxa2r, ptafr, trhr2, trhrb, trhra, ltb4r2b, cysltr1, grm1a, grm5a, grm5b, 133455066 [F2R], 133424294 [BDKRB2], 133462053 [BDKRB2], 133462232 [BDKRB2], 133462259 [BDKRB2], 133419719 [CHRM1], 133419846 [CHRM1], 133444364 [CHRM2], 133459252 [ADRA1B], 133446907 [ADRA1B], 133445563 [GRPR], 133456365 [GRPR], 133425006 [CCKAR], 133452129 [CXCR4], 133446305 [CXCR4], 133420141 [EDNRA], 133420894 [EDNRA], 133445579 [EDNRB], 133447203 [EDNRB], 133455148 [TACR1], 133423971 [AVPR1A], 133464050 [LHCGR], 133421615 [PTGER1], 133460596 [TRHR], 133456746 [TRHR], 133420944 [CYSLTR1], 133461932 [GRM1]) -> gna11b group (gna11b, gna14a, 133454954 [GNAQ], 133450546 [GNAQ], 133458368 [GNA11], 133458369 [GNA15])
- gna11b group -> plcb1l group (plcb1l, plcb3, plcb2, plcb1, 133418720 [PLCB])
- plcb1l group is linked to itpr1a group via D-myo-Inositol 1,4,5-trisphosphate
- plcb1l group is linked to prkcaa group via Diacylglycerol
- 133462659 [TRBV]/133462670 [TRBV] -> plcg1/plcg2/133458677 [PLCG1]
- 133456195 [IGH]/133456801 [IGH] -> plcg1/plcg2/133458677 [PLCG1]
- plce1 is linked to itpr1a group via D-myo-Inositol 1,4,5-trisphosphate
- plce1 is linked to prkcaa group via Diacylglycerol
- plce1 is linked to 3',5'-Cyclic AMP (relation type not given)
- 133443765 [PLCZ] is linked to itpr1a group via D-myo-Inositol 1,4,5-trisphosphate
- 133443765 [PLCZ] is linked to prkcaa group via Diacylglycerol
- casq1a group (casq1a, 133420611 [CASQ1], 133445880 [CASQ2], 133424981 [CASQ2]) --- the complex of 133423421 [ASPH] + ryr1b group
- ptk2bb/133425339 [PTK2B] is linked to Calcium cation (relation type not given)
- 133445545 [CD38] group (133445545 [CD38], 133423196 [CD38], 133423198 [CD38], 133423381 [CD38]) is linked to ryr1b group via Cyclic ADP-ribose
- 133445545 [CD38] group is linked to ATP and NADH (relation type not given)
- 133445545 [CD38] group is linked to tpcn1/tpcn2 via Nicotinic acid adenine dinucleotide phosphate
- tpcn1/tpcn2 is linked to Calcium cation (relation type not given)
- sphk2 group (sphk2, 133448961 [SPHK], 133421817 [SPHK], 133449797 [SPHK]) is linked to Sphingosine 1-phosphate (relation type not given)
- 1-Phosphatidyl-1D-myo-inositol 3,5-bisphosphate is linked to tpcn1/tpcn2 and mcoln1b group (mcoln1b, mcoln1a, mcoln2, mcoln3b, 133451978 [MCOLN3]) (relation type not given)
- mcoln1b group is linked to Calcium cation (relation type not given)
- itpkb group (itpkb, itpkcb, itpka, si:ch73-22a13.3) is linked to Calcium cation (relation type not given)

Genes
- slc8a1b (133463866): sodium/calcium exchanger 1b isoform X1 [K05849]
- 133445891: sodium/calcium exchanger 1-like isoform X1 [K05849]
- slc8a4a (133459777): solute carrier family 8 member 4a [K05849]
- slc8a2a (133460121): sodium/calcium exchanger 2a [K05849]
- slc8a4b (133420955): solute carrier family 8 member 4b isoform X1 [K05849]
- 133441492: sodium/calcium exchanger 2-like [K05849]
- slc8a3 (133462423): sodium/calcium exchanger 3 isoform X1 [K05849]
- atp2b1a (133424574): plasma membrane calcium-transporting ATPase 1 isoform X1 [K05850; EC 7.2.2.10]
- 133448242: plasma membrane calcium-transporting ATPase 1-like isoform X1 [K05850; EC 7.2.2.10]
- atp2b2 (133448670): plasma membrane calcium-transporting ATPase 2 isoform X1 [K05850; EC 7.2.2.10]
- atp2b3b (133456880): plasma membrane calcium-transporting ATPase 3b isoform X1 [K05850; EC 7.2.2.10]
- 133443687: plasma membrane calcium-transporting ATPase 1-like [K05850; EC 7.2.2.10]
- 133419719: LOW QUALITY PROTEIN: muscarinic acetylcholine receptor M3-like [K04129]
- 133419846: muscarinic acetylcholine receptor M3-like [K04129]
- chrm3a (133463308): muscarinic acetylcholine receptor M3 [K04131]
- chrm5b (133464621): muscarinic acetylcholine receptor M5b [K04133]
- chrm5a (133462110): muscarinic acetylcholine receptor M5a [K04133]
- 133441075: adenosine receptor A1-like [K04266]
- adora2ab (133455343): adenosine A2a receptor b [K04266]
- adora2aa (133451425): adenosine A2a receptor a [K04266]
- adora2b (133459798): adenosine receptor A2b [K04267]
- adrb1 (133418949): beta-1 adrenergic receptor [K04141]
- 133459518: beta-2 adrenergic receptor-like isoform X1 [K04142]
- adrb2a (133446817): adrenoceptor beta 2, surface a [K04142]
- adrb3a (133450341): adrenoceptor beta 3a [K04143]
- drd1b (133459494): dopamine receptor D1b [K04144]
- 133446830: D(1) dopamine receptor-like [K04144]
- 133451126: D(1A) dopamine receptor-like [K04144]
- 133464075: D(1)-like dopamine receptor [K05840]
- 133419066: D(5)-like dopamine receptor [K05840]
- 133419783: D(5)-like dopamine receptor [K05840]
- drd5a (133449511): D(1B) dopamine receptor [K05840]
- hrh2a (133447361): histamine receptor H2a [K04150]
- hrh2b (133460326): histamine receptor H2b [K04150]
- htr4 (133447433): 5-hydroxytryptamine receptor 4 isoform X1 [K04160]
- si:dkey-247m21.3 (133454719): 5-hydroxytryptamine receptor 4 [K04160]
- 133451062: LOW QUALITY PROTEIN: 5-hydroxytryptamine receptor 4 [K04160]
- htr5ab (133423342): 5-hydroxytryptamine (serotonin) receptor 5A, genome duplicate b [K04161]
- htr6 (133456592): 5-hydroxytryptamine receptor 6 [K04162]
- htr7c (133450902): 5-hydroxytryptamine receptor 7 [K04163]
- 133463360: 5-hydroxytryptamine receptor 7-like [K04163]
- 133448328: guanine nucleotide-binding protein G(s) subunit alpha-like isoform X1 [K04632]
- gnas (133457365): guanine nucleotide-binding protein G(s) subunit alpha [K04632]
- gnal (133452462): guanine nucleotide-binding protein G(olf) subunit alpha isoform X1 [K04633]
- 133423541: guanine nucleotide-binding protein G(olf) subunit alpha-like [K04633]
- adcy1a (133452758): adenylate cyclase type 1 isoform X1 [K08041; EC 4.6.1.1]
- adcy2a (133426855): adenylate cyclase type 2 [K08042; EC 4.6.1.1]
- adcy2b (133460481): adenylate cyclase type 2b isoform X1 [K08042; EC 4.6.1.1]
- 133464410: adenylate cyclase type 3-like [K08043; EC 4.6.1.1]
- 133424414: adenylate cyclase type 3-like [K08043; EC 4.6.1.1]
- 133440842: adenylate cyclase type 3-like [K08043; EC 4.6.1.1]
- adcy7 (133463928): adenylate cyclase type 7 isoform X1 [K08047; EC 4.6.1.1]
- adcy8 (133452395): adenylate cyclase type 8 isoform X1 [K08048; EC 4.6.1.1]
- si:dkey-206f10.1 (133464639): adenylate cyclase type 8 [K08048; EC 4.6.1.1]
- 133421617: adenylate cyclase type 9-like isoform X1 [K08049; EC 4.6.1.1]
- adcy9a (133443967): adenylate cyclase type 9 [K08049; EC 4.6.1.1]
- prkacba (133458484): protein kinase, cAMP-dependent, catalytic, beta a isoform X1 [K04345; EC 2.7.11.11]
- prkacbb (133452802): protein kinase, cAMP-dependent, catalytic, beta b isoform X1 [K04345; EC 2.7.11.11]
- prkacaa (133422677): protein kinase, cAMP-dependent, catalytic, alpha, genome duplicate a isoform X1 [K04345; EC 2.7.11.11]
- 133443811: cAMP-dependent protein kinase catalytic subunit alpha [K04345; EC 2.7.11.11]
- pln1 (133424887): cardiac phospholamban [K05852]
- 133442324: sarcolipin [K22642]
- atp2a1l (133419019): ATPase sarcoplasmic/endoplasmic reticulum Ca2+ transporting 1, like isoform X1 [K05853; EC 7.2.2.10]
- atp2a3 (133459831): sarcoplasmic/endoplasmic reticulum calcium ATPase 1 [K05853; EC 7.2.2.10]
- si:dkey-28b4.8 (133447401): sarcoplasmic/endoplasmic reticulum calcium ATPase 2 [K05853; EC 7.2.2.10]
- 133455342: sarcoplasmic/endoplasmic reticulum calcium ATPase 2 isoform X1 [K05853; EC 7.2.2.10]
- atp2a1 (133422380): sarcoplasmic/endoplasmic reticulum calcium ATPase 1 isoform X1 [K05853; EC 7.2.2.10]
- 133451429: sarcoplasmic/endoplasmic reticulum calcium ATPase 2-like isoform X1 [K05853; EC 7.2.2.10]
- 133418916: sarcoplasmic reticulum histidine-rich calcium-binding protein isoform X1 [K23450]
- 133459961: stromal interaction molecule 1-like [K16059]
- stim1a (133441910): stromal interaction molecule 1a isoform X1 [K16059]
- stim2a (133423978): stromal interaction molecule 2 isoform X1 [K18196]
- stim2b (133420103): stromal interaction molecule 2 isoform X1 [K18196]
- 133451598: calcium release-activated calcium channel protein 1-like [K16056]
- orai1b (133454661): calcium release-activated calcium channel protein 1 [K16056]
- orai2 (133459946): protein orai-2 [K16057]
- cacna1c (133424498): voltage-dependent L-type calcium channel subunit alpha-1C [K04850]
- cacna1da (133448540): calcium channel, voltage-dependent, L type, alpha 1D subunit, a isoform X1 [K04851]
- cacna1db (133457377): voltage-dependent L-type calcium channel subunit alpha-1D isoform X1 [K04851]
- cacna1fa (133456705): voltage-dependent L-type calcium channel subunit alpha-1D [K04853]
- cacna1fb (133456958): calcium channel, voltage-dependent, L type, alpha 1F subunit isoform X1 [K04853]
- 133449049: dihydropyridine-sensitive L-type skeletal muscle calcium channel subunit alpha-1-like isoform X1 [K04857]
- 133457197: dihydropyridine-sensitive L-type skeletal muscle calcium channel subunit alpha-1-like [K04857]
- cacna1aa (133421663): voltage-dependent P/Q-type calcium channel subunit alpha-1A isoform X1 [K04344]
- cacna1ab (133442970): LOW QUALITY PROTEIN: calcium channel, voltage-dependent, P/Q type, alpha 1A subunit, b [K04344]
- cacna1bb (133455435): voltage-dependent N-type calcium channel subunit alpha-1B [K04849]
- 133450780: LOW QUALITY PROTEIN: voltage-dependent N-type calcium channel subunit alpha-1B-like [K04849]
- cacna1ea (133458404): voltage-dependent R-type calcium channel subunit alpha-1E [K04852]
- 133452776: voltage-dependent R-type calcium channel subunit alpha-1E-like [K04852]
- cacna1g (133419661): voltage-dependent T-type calcium channel subunit alpha-1G isoform X1 [K04854]
- cacna1ha (133422269): voltage-dependent T-type calcium channel subunit alpha-1H [K04855]
- cacna1ia (133422543): voltage-dependent T-type calcium channel subunit alpha-1I [K04856]
- 133442765: voltage-dependent T-type calcium channel subunit alpha-1I-like [K04856]
- chrna7a (133459519): neuronal acetylcholine receptor subunit alpha-7a [K04809]
- chrna8 (133447051): neuronal acetylcholine receptor subunit alpha-7 [K04809]
- chrna11 (133461023): cholinergic receptor, nicotinic, alpha 11 [K04809]
- 133441030: neuronal acetylcholine receptor subunit alpha-7-like [K04809]
- grin1a (133455421): glutamate receptor ionotropic, NMDA 1a isoform X1 [K05208]
- 133451190: glutamate receptor ionotropic, NMDA 1-like isoform X1 [K05208]
- grin2aa (133422461): glutamate receptor ionotropic, NMDA 2A isoform X1 [K05209]
- 133458283: glutamate receptor ionotropic, NMDA 2B-like [K05210]
- 133460457: LOW QUALITY PROTEIN: glutamate receptor ionotropic, NMDA 2B-like [K05210]
- 133422717: glutamate receptor ionotropic, NMDA 2B-like [K05210]
- 133419132: glutamate receptor ionotropic, NMDA 2C-like [K05211]
- grin2ca (133421918): glutamate receptor, ionotropic, N-methyl D-aspartate 2Ca [K05211]
- grin2db (133433859): glutamate receptor ionotropic, NMDA 2D [K05212]
- 133460922: glutamate receptor ionotropic, NMDA 2D-like [K05212]
- grin3a (133454456): glutamate receptor ionotropic, NMDA 3A [K05213]
- grin3bb (133458742): LOW QUALITY PROTEIN: glutamate receptor ionotropic, NMDA 3B [K05214]
- 133462631: glutamate receptor ionotropic, NMDA 3B-like [K05214]
- p2rx1 (133459830): P2X purinoceptor 1 isoform X1 [K05215]
- p2rx2 (133450463): P2X purinoceptor 2 [K05216]
- p2rx3a (133447605): P2X purinoceptor 3a isoform X1 [K05217]
- 133447657: P2X purinoceptor 3-like [K05217]
- 133450936: P2X purinoceptor 4-like isoform X1 [K05218]
- p2rx5 (133459804): P2X purinoceptor 5 [K05219]
- 133442262: P2X purinoceptor 5-like [K05219]
- p2rx7 (133451515): P2X purinoceptor 7 [K05220]
- 133459660: ryanodine receptor 1-like isoform X1 [K04961]
- ryr1b (133442018): ryanodine receptor 1b isoform X1 [K04961]
- ryr2a (133419851): LOW QUALITY PROTEIN: ryanodine receptor 2 [K04962]
- ryr2b (133463190): ryanodine receptor 2 isoform X1 [K04962]
- ryr3 (133464370): ryanodine receptor 3 isoform X1 [K04963]
- 133462280: ryanodine receptor 3-like isoform X1 [K04963]
- casq1a (133452976): calsequestrin-1a [K23468]
- 133420611: calsequestrin-1-like isoform X1 [K23468]
- 133445880: calsequestrin-2-like [K23445]
- 133424981: calsequestrin-2-like [K23445]
- 133423421: aspartyl/asparaginyl beta-hydroxylase-like [K00476; EC 1.14.11.16]
- cysltr1 (133447644): cysteinyl leukotriene receptor 1 [K04322]
- 133420944: cysteinyl leukotriene receptor 1-like [K04322]
- 133444364: muscarinic acetylcholine receptor M2-like [K04130]
- chrm2a (133424496): muscarinic acetylcholine receptor M2a [K04130]
- adra1ab (133454746): alpha-1A adrenergic receptor [K04135]
- adra1aa (133451009): adrenoceptor alpha 1Aa [K04135]
- 133459252: alpha-1A adrenergic receptor-like [K04136]
- 133446907: alpha-1A adrenergic receptor-like [K04136]
- adra1d (133460729): alpha-1D adrenergic receptor [K04137]
- agtr1b (133422908): type-1 angiotensin II receptor [K04166]
- 133420141: endothelin receptor type B-like isoform X1 [K04197]
- ednraa (133440982): endothelin receptor type Aa [K04197]
- 133420894: endothelin receptor type B-like [K04197]
- 133445579: endothelin receptor type B-like [K04198]
- 133447203: endothelin receptor type B-like [K04198]
- ednrba (133453125): endothelin receptor Ba [K04198]
- 133455066: proteinase-activated receptor 1-like [K03914]
- f2r (133450413): proteinase-activated receptor 1 [K03914]
- grm1a (133464405): metabotropic glutamate receptor 1 isoform X1 [K04603]
- 133461932: metabotropic glutamate receptor 1-like [K04603]
- grm5a (133459397): glutamate receptor, metabotropic 5a [K04604]
- grm5b (133441685): metabotropic glutamate receptor 5b [K04604]
- 133445563: gastrin-releasing peptide receptor-like [K04169]
- 133456365: gastrin-releasing peptide receptor-like [K04169]
- hrh1 (133449415): histamine H1 receptor [K04149]
- htr2b (133457826): 5-hydroxytryptamine receptor 2B [K04157]
- htr2aa (133445540): 5-hydroxytryptamine receptor 2A [K04157]
- htr2cl1 (133420617): 5-hydroxytryptamine (serotonin) receptor 2C, G protein-coupled-like 1 [K04157]
- 133464050: lutropin-choriogonadotropic hormone receptor-like [K04248]
- ntsr1 (133457522): LOW QUALITY PROTEIN: neurotensin receptor type 1 [K04211]
- oxtra (133448512): oxytocin receptor [K04229]
- oxtrb (133448602): oxytocin receptor b isoform X1 [K04229]
- 133423971: arg8-vasotocin receptor-like [K04226]
- avpr1aa (133443842): arginine vasopressin receptor 1Aa [K04226]
- ltb4r2b (133451890): leukotriene B4 receptor 2b [K04297]
- ptafr (133462424): platelet-activating factor receptor [K04279]
- 133421615: prostaglandin E2 receptor EP1 subtype-like [K04258]
- ptger1c (133422770): prostaglandin E receptor 1c (subtype EP1) [K04258]
- ptger3 (133458490): prostaglandin E2 receptor EP3 subtype [K04260]
- ptgfr (133458746): prostaglandin F2-alpha receptor [K04262]
- 133424294: B2 bradykinin receptor-like [K03916]
- 133462053: B2 bradykinin receptor-like [K03916]
- 133462232: B2 bradykinin receptor-like [K03916]
- 133462259: B2 bradykinin receptor-like [K03916]
- bdkrb1 (133462445): B1 bradykinin receptor [K03916]
- 133455148: substance-P receptor-like [K04222]
- tacr1a (133450860): tachykinin receptor 1a [K04222]
- tacr2 (133421138): substance-K receptor isoform X1 [K04223]
- tacr3l (133434436): tachykinin receptor 3-like [K04224]
- tacr3a (133450979): tachykinin receptor 3a [K04224]
- tbxa2r (133458521): thromboxane A2 receptor isoform X1 [K04264]
- trhr2 (133444636): thyrotropin releasing hormone receptor 2 [K04282]
- 133460596: thyrotropin-releasing hormone receptor-like [K04282]
- trhrb (133461267): thyrotropin-releasing hormone receptor b [K04282]
- trhra (133440887): thyrotropin-releasing hormone receptor [K04282]
- 133456746: thyrotropin-releasing hormone receptor [K04282]
- cckbrb (133445863): cholecystokinin receptor [K04194]
- 133425006: cholecystokinin receptor-like [K04194]
- cckar (133420277): cholecystokinin receptor type A isoform X1 [K04194]
- 133452129: C-X-C chemokine receptor type 4-like [K04189]
- 133446305: C-X-C chemokine receptor type 4-like [K04189]
- 133454954: guanine nucleotide-binding protein G(q) subunit alpha-like [K04634]
- 133450546: guanine nucleotide-binding protein G(q) subunit alpha [K04634]
- 133458368: guanine nucleotide-binding protein G(q) subunit alpha-like [K04635]
- gna11b (133462577): guanine nucleotide-binding protein subunit alpha-11b [K04635]
- gna14a (133450545): guanine nucleotide-binding protein subunit alpha-14 [K04636]
- 133458369: guanine nucleotide-binding protein subunit alpha-11-like [K04637]
- egf (133447340): pro-epidermal growth factor [K04357]
- tgfa (133449374): protransforming growth factor alpha [K08774]
- 133452227: platelet-derived growth factor subunit A-like [K04359]
- pdgfab (133421623): platelet-derived growth factor alpha polypeptide b [K04359]
- pdgfba (133442483): platelet-derived growth factor beta polypeptide a isoform X1 [K17386]
- pdgfc (133446800): platelet-derived growth factor C [K05450]
- pdgfd (133441689): platelet-derived growth factor D isoform X1 [K05450]
- fgf1a (133446896): putative fibroblast growth factor 1 isoform X1 [K18496]
- 133460212: putative fibroblast growth factor 1 isoform X1 [K18496]
- fgf2 (133447443): fibroblast growth factor 2 [K18497]
- fgf8b (133444921): fibroblast growth factor 8b [K04358]
- 133424339: fibroblast growth factor 6-like [K04358]
- 133424340: fibroblast growth factor 6-like [K04358]
- fgf20a (133452698): fibroblast growth factor 20a [K04358]
- fgf18a (133446982): fibroblast growth factor 18a isoform X1 [K04358]
- fgf4 (133419364): fibroblast growth factor 4 [K04358]
- fgf3 (133419372): fibroblast growth factor 3 [K04358]
- fgf16 (133447536): fibroblast growth factor 16 [K04358]
- fgf20b (133447642): fibroblast growth factor 20b [K04358]
- fgf24 (133447765): fibroblast growth factor 24 [K04358]
- fgf7 (133420008): fibroblast growth factor 7 [K04358]
- fgf5 (133450978): fibroblast growth factor 5 [K04358]
- 133443952: fibroblast growth factor 4B-like isoform X1 [K04358]
- 133451130: fibroblast growth factor 10-like [K04358]
- fgf22 (133457719): fibroblast growth factor 22 [K04358]
- fgf8a (133463451): fibroblast growth factor 8 [K04358]
- fgf19 (133419357): fibroblast growth factor 19 [K22603]
- fgf21 (133419083): fibroblast growth factor 21 [K22429]
- 133424368: fibroblast growth factor 23-like [K22428]
- 133424543: fibroblast growth factor 23-like [K22428]
- 133443951: fibroblast growth factor 23 [K22428]
- vegfab (133418532): vascular endothelial growth factor Ab isoform X1 [K05448]
- vegfba (133447107): vascular endothelial growth factor A isoform X1 [K05448]
- 133424945: vascular endothelial growth factor C-like isoform X1 [K05449]
- vegfc (133454015): vascular endothelial growth factor C [K05449]
- vegfd (133420137): vascular endothelial growth factor D [K05449]
- ngfb (133449295): nerve growth factor [K02582]
- ngfa (133456461): neurotrophin-7 [K02582]
- hgfa (133424112): hepatocyte growth factor a [K05460]
- hgfb (133444304): hepatocyte growth factor [K05460]
- mst1 (133448629): hepatocyte growth factor-like protein [K23441]
- gdnfa (133454651): glial cell line-derived neurotrophic factor isoform X1 [K05452]
- gdnfb (133451080): glial cell line-derived neurotrophic factor [K05452]
- egfra (133452222): epidermal growth factor receptor [K04361; EC 2.7.10.1]
- 133423117: melanoma receptor tyrosine-protein kinase-like [K04361; EC 2.7.10.1]
- erbb2 (133419771): receptor tyrosine-protein kinase erbB-2 isoform X1 [K05083; EC 2.7.10.1]
- erbb3a (133448761): receptor tyrosine-protein kinase erbB-3a isoform X1 [K05084; EC 2.7.10.1]
- erbb3b (133457181): receptor tyrosine-protein kinase erbB-3b [K05084; EC 2.7.10.1]
- 133424882: receptor tyrosine-protein kinase erbB-4-like [K05085; EC 2.7.10.1]
- 133446041: receptor tyrosine-protein kinase erbB-4-like [K05085; EC 2.7.10.1]
- pdgfra (133458269): platelet-derived growth factor receptor alpha [K04363; EC 2.7.10.1]
- pdgfrb (133446945): platelet-derived growth factor receptor beta [K05089; EC 2.7.10.1]
- 133460013: platelet-derived growth factor receptor beta-like [K05089; EC 2.7.10.1]
- fgfr1b (133455174): fibroblast growth factor receptor 1b isoform X1 [K04362; EC 2.7.10.1]
- fgfr1a (133451402): fibroblast growth factor receptor 1-A isoform X1 [K04362; EC 2.7.10.1]
- fgfr2 (133463216): fibroblast growth factor receptor 2 isoform X1 [K05093; EC 2.7.10.1]
- fgfr3 (133462938): fibroblast growth factor receptor 3 isoform X1 [K05094; EC 2.7.10.1]
- fgfr4 (133460057): fibroblast growth factor receptor 4 [K05095; EC 2.7.10.1]
- kdrl (133447081): vascular endothelial growth factor receptor kdr-like isoform X1 [K05096; EC 2.7.10.1]
- flt1 (133423358): vascular endothelial growth factor receptor 1 [K05096; EC 2.7.10.1]
- flt4 (133446863): vascular endothelial growth factor receptor 3 [K05097; EC 2.7.10.1]
- kdr (133458271): vascular endothelial growth factor receptor 2 isoform X1 [K05098; EC 2.7.10.1]
- ntrk1 (133438997): high affinity nerve growth factor receptor [K03176; EC 2.7.10.1]
- ntrk2b (133454953): neurotrophic tyrosine kinase, receptor, type 2b [K04360; EC 2.7.10.1]
- ntrk2a (133451272): neurotrophic tyrosine kinase, receptor, type 2a [K04360; EC 2.7.10.1]
- 133444479: NT-3 growth factor receptor-like [K05101; EC 2.7.10.1]
- 133456756: NT-3 growth factor receptor-like [K05101; EC 2.7.10.1]
- 133456763: NT-3 growth factor receptor-like [K05101; EC 2.7.10.1]
- met (133443732): hepatocyte growth factor receptor isoform X1 [K05099; EC 2.7.10.1]
- 133448613: macrophage-stimulating protein receptor-like [K05100; EC 2.7.10.1]
- mst1rb (133448983): macrophage-stimulating protein receptor [K05100; EC 2.7.10.1]
- ret (133464072): proto-oncogene tyrosine-protein kinase receptor Ret isoform X1 [K05126; EC 2.7.10.1]
- 133462659: M1-specific T cell receptor beta chain-like [K10785]
- 133462670: immunoglobulin lambda-1 light chain-like [K10785]
- 133456195: uncharacterized protein LOC133456195 [K06856]
- 133456801: immunoglobulin gamma-1 heavy chain-like [K06856]
- plcd4b (133446094): 1-phosphatidylinositol 4,5-bisphosphate phosphodiesterase delta-4 [K05857; EC 3.1.4.11]
- 133425113: 1-phosphatidylinositol 4,5-bisphosphate phosphodiesterase delta-4-like [K05857; EC 3.1.4.11]
- 133425169: 1-phosphatidylinositol 4,5-bisphosphate phosphodiesterase delta-4-like isoform X1 [K05857; EC 3.1.4.11]
- 133419715: 1-phosphatidylinositol 4,5-bisphosphate phosphodiesterase delta-3-A-like [K05857; EC 3.1.4.11]
- 133419720: 1-phosphatidylinositol 4,5-bisphosphate phosphodiesterase delta-3-A-like [K05857; EC 3.1.4.11]
- plcd1b (133453141): 1-phosphatidylinositol 4,5-bisphosphate phosphodiesterase delta-1b isoform X1 [K05857; EC 3.1.4.11]
- plcd3a (133421807): 1-phosphatidylinositol 4,5-bisphosphate phosphodiesterase delta-3-A [K05857; EC 3.1.4.11]
- plcd1a (133423614): 1-phosphatidylinositol 4,5-bisphosphate phosphodiesterase delta-1a isoform X1 [K05857; EC 3.1.4.11]
- plcb1l (133464380): 1-phosphatidylinositol 4,5-bisphosphate phosphodiesterase beta-1 [K05858; EC 3.1.4.11]
- 133418720: LOW QUALITY PROTEIN: 1-phosphatidylinositol 4,5-bisphosphate phosphodiesterase beta-4-like [K05858; EC 3.1.4.11]
- plcb3 (133420813): 1-phosphatidylinositol 4,5-bisphosphate phosphodiesterase beta-3 [K05858; EC 3.1.4.11]
- plcb2 (133462872): 1-phosphatidylinositol 4,5-bisphosphate phosphodiesterase beta-2 [K05858; EC 3.1.4.11]
- plcb1 (133463587): 1-phosphatidylinositol 4,5-bisphosphate phosphodiesterase beta-1 [K05858; EC 3.1.4.11]
- 133458677: 1-phosphatidylinositol 4,5-bisphosphate phosphodiesterase gamma-1-like isoform X1 [K01116; EC 3.1.4.11]
- plcg1 (133457101): 1-phosphatidylinositol 4,5-bisphosphate phosphodiesterase gamma-1 [K01116; EC 3.1.4.11]
- plcg2 (133443937): 1-phosphatidylinositol 4,5-bisphosphate phosphodiesterase gamma-2 isoform X1 [K05859; EC 3.1.4.11]
- plce1 (133419472): 1-phosphatidylinositol 4,5-bisphosphate phosphodiesterase epsilon-1 isoform X1 [K05860; EC 3.1.4.11]
- 133443765: 1-phosphatidylinositol 4,5-bisphosphate phosphodiesterase zeta-1-like [K05861; EC 3.1.4.11]
- itpr1a (133448733): inositol 1,4,5-trisphosphate receptor type 1 isoform X1 [K04958]
- 133448914: inositol 1,4,5-trisphosphate receptor type 1-like isoform X1 [K04958]
- itpr2 (133444381): inositol 1,4,5-trisphosphate receptor type 2 [K04959]
- itpr3 (133456934): inositol 1,4,5-trisphosphate receptor type 3 [K04960]
- 133445545: ADP-ribosyl cyclase/cyclic ADP-ribose hydrolase 1-like [K01242; EC 3.2.2.6, 2.4.99.20]
- 133423196: ADP-ribosyl cyclase/cyclic ADP-ribose hydrolase 1-like isoform X1 [K01242; EC 3.2.2.6, 2.4.99.20]
- 133423198: ADP-ribosyl cyclase/cyclic ADP-ribose hydrolase 1-like [K01242; EC 3.2.2.6, 2.4.99.20]
- 133423381: ADP-ribosyl cyclase/cyclic ADP-ribose hydrolase 1 [K01242; EC 3.2.2.6, 2.4.99.20]
- tpcn1 (133450453): two pore channel protein 1 isoform X1 [K16896]
- tpcn2 (133418900): two pore channel protein 2 [K14077]
- mcoln1b (133421922): mucolipin-1b isoform X1 [K04992]
- mcoln1a (133450507): mucolipin-1a [K04992]
- mcoln2 (133458470): mucolipin-2 isoform X1 [K04993]
- 133451978: mucolipin-3-like [K04994]
- mcoln3b (133458600): mucolipin-3 [K04994]
- sphk2 (133433194): sphingosine kinase 2 [K04718; EC 2.7.1.91]
- 133448961: sphingosine kinase 1-like [K04718; EC 2.7.1.91]
- 133421817: sphingosine kinase 1-like [K04718; EC 2.7.1.91]
- 133449797: sphingosine kinase 1-like [K04718; EC 2.7.1.91]
- mcu (133464187): calcium uniporter protein, mitochondrial [K20858]
- vdac1 (133460033): voltage-dependent anion-selective channel protein 1 [K05862]
- vdac2 (133464017): voltage-dependent anion-selective channel protein 2 [K15040]
- 133419146: voltage-dependent anion-selective channel protein 2-like [K15040]
- zgc:56235 (133455117): voltage-dependent anion-selective channel protein 2-like [K15041]
- vdac3 (133450691): voltage-dependent anion-selective channel protein 3 isoform X1 [K15041]
- si:dkey-251i10.1 (133459583): ADP/ATP translocase 2 [K05863]
- slc25a5 (133447085): ADP/ATP translocase 2 [K05863]
- slc25a4 (133433807): ADP/ATP translocase 1 [K05863]
- ppifa (133463677): peptidylprolyl isomerase Fa [K09565; EC 5.2.1.8]
- 133418769: peptidyl-prolyl cis-trans isomerase A-like [K09565; EC 5.2.1.8]
- tnnc1b (133456868): troponin C type 1b (slow) [K05865]
- tnnc1a (133457008): troponin C type 1a (slow) [K05865]
- 133457513: troponin C, skeletal muscle [K12042]
- tnnc2.2 (133457514): troponin C, skeletal muscle [K12042]
- calm2a (133464024): calmodulin 2a (phosphorylase kinase, delta) [K02183]
- calm1b (133418469): calmodulin-1b [K02183]
- calml4a (133459485): calmodulin-like protein 4a [K02183]
- 133418670: calmodulin-alpha-like [K02183]
- 133448252: calmodulin-1 [K02183]
- 133454854: calmodulin-alpha-like [K02183]
- 133454855: calmodulin-alpha-like [K02183]
- calm3a (133441770): calmodulin 3a (phosphorylase kinase, delta) [K02183]
- phkg2 (133419560): phosphorylase b kinase gamma catalytic chain, liver/testis isoform [K00871; EC 2.7.11.19]
- 133441734: phosphorylase b kinase gamma catalytic chain, skeletal muscle/heart isoform-like [K00871; EC 2.7.11.19]
- phkb (133464643): phosphorylase b kinase regulatory subunit beta isoform X1 [K07190]
- phka2 (133460050): phosphorylase b kinase regulatory subunit alpha, liver isoform isoform X1 [K07190]
- phka1a (133420765): phosphorylase b kinase regulatory subunit alpha, skeletal muscle isoform isoform X1 [K07190]
- mylka (133445627): myosin light chain kinase, smooth muscle [K00907; EC 2.7.11.18]
- 133458717: myosin light chain kinase 2, skeletal/cardiac muscle-like isoform X1 [K00907; EC 2.7.11.18]
- mylk4a (133452769): myosin light chain kinase 3 isoform X1 [K00907; EC 2.7.11.18]
- 133418940: myosin light chain kinase, smooth muscle-like [K00907; EC 2.7.11.18]
- mylk5 (133422273): myosin light chain kinase, smooth muscle isoform X1 [K00907; EC 2.7.11.18]
- camk1da (133424287): calcium/calmodulin-dependent protein kinase type 1D [K08794; EC 2.7.11.17]
- camk1a (133448596): calcium/calmodulin-dependent protein kinase type 1 [K08794; EC 2.7.11.17]
- camk1b (133448805): calcium/calmodulin-dependent protein kinase type 1 [K08794; EC 2.7.11.17]
- 133448954: calcium/calmodulin-dependent protein kinase type 1D-like [K08794; EC 2.7.11.17]
- camk1gb (133456659): calcium/calmodulin-dependent protein kinase IGb [K08794; EC 2.7.11.17]
- camk2b1 (133451492): calcium/calmodulin-dependent protein kinase (CaM kinase) II beta 1 isoform X1 [K04515; EC 2.7.11.17]
- camk2a (133460009): calcium/calmodulin-dependent protein kinase type II subunit alpha isoform X1 [K04515; EC 2.7.11.17]
- 133419583: calcium/calmodulin-dependent protein kinase type II subunit gamma isoform X1 [K04515; EC 2.7.11.17]
- 133420253: calcium/calmodulin-dependent protein kinase type II delta 1 chain isoform X1 [K04515; EC 2.7.11.17]
- camk2b2 (133455135): calcium/calmodulin-dependent protein kinase type II subunit beta isoform X1 [K04515; EC 2.7.11.17]
- camk2d2 (133422178): calcium/calmodulin-dependent protein kinase type II delta 2 chain isoform X1 [K04515; EC 2.7.11.17]
- camk2g2 (133463234): calcium/calmodulin-dependent protein kinase type II subunit gamma isoform X1 [K04515; EC 2.7.11.17]
- si:ch73-60h1.1 (133458687): calcium/calmodulin-dependent protein kinase type IV [K05869; EC 2.7.11.17]
- ppp3ca (133459656): serine/threonine-protein phosphatase 2B catalytic subunit alpha isoform isoform X1 [K04348; EC 3.1.3.16]
- ppp3cb (133447243): serine/threonine-protein phosphatase 2B catalytic subunit beta isoform isoform X1 [K04348; EC 3.1.3.16]
- 133420633: protein phosphatase 3 catalytic subunit alpha isoform X1 [K04348; EC 3.1.3.16]
- ppp3ccb (133455491): protein phosphatase 3, catalytic subunit, gamma isozyme, b isoform X1 [K04348; EC 3.1.3.16]
- ppp3cca (133451452): protein phosphatase 3, catalytic subunit, gamma isozyme, a isoform X1 [K04348; EC 3.1.3.16]
- ppp3r1b (133453099): calcineurin subunit B type 1b [K06268]
- 133463362: calcineurin subunit B type 1 [K06268]
- tfeb (133448787): transcription factor EB isoform X1 [K15590]
- 133425592: nuclear factor of activated T-cells, cytoplasmic 1-like [K04446]
- nfatc1 (133460618): nuclear factor of activated T-cells, cytoplasmic 1 [K04446]
- 133448366: nuclear factor of activated T-cells, cytoplasmic 2 [K17332]
- nfatc2a (133456237): nuclear factor of activated T-cells, cytoplasmic 2 isoform X1 [K17332]
- 133444438: nuclear factor of activated T-cells, cytoplasmic 3-like [K17333]
- nfatc3a (133463456): nuclear factor of activated T-cells, cytoplasmic 3 isoform X1 [K17333]
- nfatc4 (133452538): nuclear factor of activated T-cells, cytoplasmic 4 [K17334]
- nos1 (133450964): nitric oxide synthase, brain [K13240; EC 1.14.13.39]
- 133451748: dual specificity calcium/calmodulin-dependent 3',5'-cyclic nucleotide phosphodiesterase 1A-like [K13755; EC 3.1.4.17]
- pde1a (133446357): dual specificity calcium/calmodulin-dependent 3',5'-cyclic nucleotide phosphodiesterase 1A isoform X1 [K13755; EC 3.1.4.17]
- pde1cb (133452849): dual specificity calcium/calmodulin-dependent 3',5'-cyclic nucleotide phosphodiesterase 1C isoform X1 [K13755; EC 3.1.4.17]
- 133448300: dual specificity calcium/calmodulin-dependent 3',5'-cyclic nucleotide phosphodiesterase 1B-like [K13755; EC 3.1.4.17]
- ptk2bb (133418528): protein tyrosine kinase 2 beta, b [K05871; EC 2.7.10.2]
- 133425339: protein-tyrosine kinase 2-beta-like [K05871; EC 2.7.10.2]
- itpkb (133464706): inositol-trisphosphate 3-kinase B isoform X1 [K00911; EC 2.7.1.127]
- si:ch73-22a13.3 (133447618): inositol-trisphosphate 3-kinase A [K00911; EC 2.7.1.127]
- itpkcb (133441791): inositol-trisphosphate 3-kinase Cb [K00911; EC 2.7.1.127]
- itpka (133462517): inositol-trisphosphate 3-kinase A [K00911; EC 2.7.1.127]
- prkcaa (133444442): protein kinase C, alpha, a [K02677; EC 2.7.11.13]
- prkcab (133421516): protein kinase C alpha type isoform X1 [K02677; EC 2.7.11.13]
- 133441753: protein kinase C beta type isoform X1 [K19662; EC 2.7.11.13]
- 133422491: protein kinase C beta type-like isoform X1 [K19662; EC 2.7.11.13]
- prkcg (133433875): protein kinase C alpha type [K19663; EC 2.7.11.13]

Compounds on the reference map, across all species
ATP; NADH; Calcium cation; Diacylglycerol; 3',5'-Cyclic AMP; D-myo-Inositol 1,4,5-trisphosphate; Sodium cation; Sphingosine 1-phosphate; 1-Phosphatidyl-1D-myo-inositol 3,5-bisphosphate; Cyclic ADP-ribose; Nicotinic acid adenine dinucleotide phosphate

Related pathways
- MAPK signaling pathway; Phosphatidylinositol signaling system; Apoptosis
